Purine salvage in Anaeromicropila herbilytica TB5

Genome GCF_016591975.1 (Clostridia); 3 of 5 orthologous groups present.

- DeoD, Purine-nucleoside phosphorylase (COG0813; EC 2.4.2.1): bsdtb5_RS20565 (WP_271713820.1, 237 aa)
  (1) a purine D-ribonucleoside + phosphate = a purine nucleobase + alpha-D-ribose 1-phosphate. (2) a purine 2'-deoxy-D-ribonucleoside + phosphate = a purine nucleobase + 2-deoxy-alpha-D-ribose 1-phosphate
- Apt, Adenine/guanine phosphoribosyltransferases (COG0503; EC 2.4.2.7): bsdtb5_RS06275 (WP_271715177.1, 174 aa)
  AMP + diphosphate = 5-phospho-alpha-D-ribose 1-diphosphate + adenine
- HptA, Hypoxanthine-guanine phosphoribosyltransferase (COG0634; EC 2.4.2.8): bsdtb5_RS01485 (WP_271714288.1, 173 aa)
  IMP + diphosphate = hypoxanthine + 5-phospho-alpha-D-ribose 1-diphosphate
Not found in this genome: XapA (COG0005), Hpt1 (COG2236)
